EMBL GEMs Paraburkholderia sacchari LMG 19450: Central Metabolism
Organism: Paraburkholderia sacchari LMG 19450
3 reactions and 6 genes.
The model file names no subsystems; reactions are grouped by the subsystem or pathway that their identifiers have in BiGG, VMH, KEGG or MetaCyc, so a group may be only a fragment of its pathway.

reaction | equation | compartment | EC | gene rule | PMID
G3PD: Glycerol-3-phosphate dehydrogenase (FAD) | Flavin adenine dinucleotide oxidized + Glycerol 3-phosphate -> Dihydroxyacetone phosphate + Flavin adenine dinucleotide reduced | cytosol | 1.1.99.5 | WP_035528412.1 | -
INS2D: Inositol 2-dehydrogenase | Myo-Inositol + Nicotinamide adenine dinucleotide -> H+ + Nicotinamide adenine dinucleotide - reduced + 2-Inosose | cytosol | 1.1.1.18 | WP_035525949.1 or WP_035533631.1 or WP_052148027.1 | -
OCOAT1: 3-oxoacid CoA-transferase (Succinyl-CoA: acetoacetate) | Acetoacetate + Succinyl-CoA -> Acetoacetyl-CoA + Succinate | cytosol | 2.8.3.5 | WP_035530926.1 or WP_035530927.1 or (WP_035530926.1 and WP_035530927.1) | -